Urea degradation in Candidatus Nitrosotalea okcheonensis

Class: Nitrogen metabolism. Proteins placed by automatic annotation (unreviewed entries).

Sub-pathway: CO(2) and NH(3) from urea (urease route)
Step 1 of 1: urease (EC 3.5.1.5). Genes: ureC (NCS_30361, A0A2H1FIC8)
  urea + 2 H2O + H(+) = hydrogencarbonate + 2 NH4(+) [RHEA:20557]
